A KEGG organism pathway
Organism: Lactobacillus taiwanensis (Prokaryotes > Bacteria > Bacilli > Lactobacillus)
Genes are placed on KEGG's reference pathway by orthology. The organism may not use every step.

Interactions and regulation (reference wiring, genes placed by orthology)
* H1A07_02925 [agrC]/H1A07_02970 [agrC] activates H1A07_02930 [agrA]/H1A07_02975 [agrA] by phosphorylation.
* H1A07_02930 [agrA]/H1A07_02975 [agrA] induces expression of H1A07_02930 [agrA]/H1A07_02975 [agrA] and H1A07_02925 [agrC]/H1A07_02970 [agrC].
* H1A07_02930 [agrA]/H1A07_02975 [agrA] induces expression of H1A07_02935 [blpA] and H1A07_02940 [blpB].
* H1A07_08105 [luxS] is linked to R-THMF (relation type not given).

Genes
* H1A07_08105: S-ribosylhomocysteine lyase [K07173; EC 4.4.1.21]
* H1A07_00265: amino acid permease [K20265]
* H1A07_01795: amino acid permease [K20265]
* H1A07_02705: amino acid permease [K20265]
* H1A07_02720: amino acid permease [K20265]
* H1A07_02725: amino acid permease [K20265]
* H1A07_02925: GHKL domain-containing protein [K07706; EC 2.7.13.3]
* H1A07_02970: GHKL domain-containing protein [K07706; EC 2.7.13.3]
* H1A07_02930: response regulator transcription factor [K07707]
* H1A07_02975: response regulator transcription factor [K07707]
* H1A07_00950: peptide ABC transporter substrate-binding protein [K15580]
* H1A07_01330: peptide ABC transporter substrate-binding protein [K15580]
* H1A07_00955: ABC transporter permease [K15581]
* H1A07_00960: ABC transporter permease [K15582]
* H1A07_00965: ABC transporter ATP-binding protein [K15583]
* H1A07_00970: ABC transporter ATP-binding protein [K10823]
* H1A07_02935: peptide cleavage/export ABC transporter [K20344]
* H1A07_02940: HlyD family efflux transporter periplasmic adaptor subunit [K20345]
* H1A07_03305: oligopeptide ABC transporter substrate-binding protein [K02035]
* H1A07_03545: oligopeptide ABC transporter substrate-binding protein [K02035]
* H1A07_08130: oligopeptide ABC transporter substrate-binding protein [K02035]
* H1A07_03535: ABC transporter permease [K02033]
* H1A07_03540: ABC transporter permease [K02034]
* H1A07_03525: ABC transporter ATP-binding protein [K02031]
* H1A07_03530: ABC transporter ATP-binding protein [K02032]
* yidC (H1A07_07015): membrane protein insertase YidC [K03217]
* H1A07_09240: membrane protein insertase YidC [K03217]
* secE (H1A07_01955): preprotein translocase subunit SecE [K03073]
* H1A07_09595: preprotein translocase subunit SecE [K03073]
* secG (H1A07_06535): preprotein translocase subunit SecG [K03075]
* secY (H1A07_01670): preprotein translocase subunit SecY [K03076]
* secY (H1A07_09605): preprotein translocase subunit SecY [K03076]
* yajC (H1A07_02285): preprotein translocase subunit YajC [K03210]
* secA2 (H1A07_01820): accessory Sec system translocase SecA2 [K03070; EC 7.4.2.8]
* secA (H1A07_06685): preprotein translocase subunit SecA [K03070; EC 7.4.2.8]
* secA (H1A07_09600): preprotein translocase subunit SecA [K03070; EC 7.4.2.8]
* ftsY (H1A07_03565): signal recognition particle-docking protein FtsY [K03110]
* ffh (H1A07_03580): signal recognition particle protein [K03106; EC 3.6.5.4]
* H1A07_07240: ABC transporter ATP-binding protein [K20490]
* H1A07_07235: MFS transporter permease [K20491]

Name of this pathway: Quorum sensing - Lactobacillus taiwanensis
KEGG pathway lta02024
Class: Cellular Processes > Cellular community - prokaryotes
